Organism: Propionibacterium freudenreichii subsp. shermanii CIRM-BIA1. Proteins placed by automatic annotation (unreviewed entries).

Member: molybdopterin molybdotransferase (EC 2.10.1.1). Genes: moeA1 (PFREUD_18000, D7GFJ7), moeA2 (PFREUD_21790, D7GGM0)
  adenylyl-molybdopterin + molybdate = Mo-molybdopterin + AMP + H(+) [RHEA:35047]
Other members. Genes: moaC (PFREUD_21800, D7GGM1), moaB (mog) (PFREUD_21810, D7GGM2)

Pathway: molybdopterin biosynthesis (cofactor biosynthesis) in Propionibacterium freudenreichii subsp. shermanii CIRM-BIA1.
